One subsystem of AGORA2 Blautia wexlerae ERR1022377, a genome-scale metabolic model of Blautia wexlerae ERR1022377, version 2.01: 10 reactions and 11 genes.

1. 3,4-Dihydroxy-2-butanone-4-phosphate synthase, EC 4.1.99.12
   D-ribulose 5-phosphate(2-) → 3,4-dihydroxy-2-butanone 4-phosphate + Formate + H+  (cytosol)
   Genes: ERR1022377.contigs.RAST.CDS.2787 and ERR1022377.contigs.RAST.CDS.2787
   MetaNetX MNXR26412

2. riboflavin synthase, EC 2.5.1.9
   4-(1-D-Ribitylamino)-5-aminouracil + 3,4-dihydroxy-2-butanone 4-phosphate → 6,7-Dimethyl-8-(1-D-ribityl)lumazine + 2 H2O + phosphate  (cytosol)
   Genes: ERR1022377.contigs.RAST.CDS.2786
   MetaNetX MNXR82301

3. riboflavin synthase, EC 2.5.1.9
   2 6,7-Dimethyl-8-(1-D-ribityl)lumazine → 4-(1-D-Ribitylamino)-5-aminouracil + Riboflavin  (cytosol)
   Genes: ERR1022377.contigs.RAST.CDS.2788
   MetaNetX MNXR84099

4. Riboflavin Kinase, EC 2.7.1.26
   ATP + Riboflavin → ADP + FMN + H+  (cytosol)
   Genes: ERR1022377.contigs.RAST.CDS.2464 and ERR1022377.contigs.RAST.CDS.2464
   KEGG R00549; MetaNetX MNXR103429

5. FMN Adenylyltransferase, EC 2.7.7.2
   ATP + FMN + H+ → FAD + Diphosphate  (cytosol)
   Genes: ERR1022377.contigs.RAST.CDS.2464 and ERR1022377.contigs.RAST.CDS.2464
   Rhea 17240; KEGG R00161; MetaNetX MNXR95501

6. GTP cyclohydrolase II, EC 3.5.4.25
   GTP + 3 H2O → 2,5-Diamino-6-hydroxy-4-(5-phosphoribosylamino)-pyrimidine + Formate + 2 H+ + Diphosphate  (cytosol)
   Genes: ERR1022377.contigs.RAST.CDS.2787
   MetaNetX MNXR2835

7. diaminohydroxyphosphoribosylaminopyrimidine deaminase, EC 3.5.4.26
   2,5-Diamino-6-hydroxy-4-(5-phosphoribosylamino)-pyrimidine + H2O + H+ → 5-Amino-6-(5-phosphoribosylamino)uracil + Ammonium  (cytosol)
   Genes: ERR1022377.contigs.RAST.CDS.2789 and ERR1022377.contigs.RAST.CDS.2789
   MetaNetX MNXR82287

8. 5-amino-6-(5-phosphoribosylamino)uracil reductase, EC 1.1.1.193
   5-Amino-6-(5-phosphoribosylamino)uracil + H+ + NADPH → 5-Amino-6-(5-phosphoribitylamino)uracil + NADP+  (cytosol)
   Genes: ERR1022377.contigs.RAST.CDS.2789
   MetaNetX MNXR745

9. GTP diphosphokinase, EC 2.7.6.5
   ATP + GTP → AMP + Guanosine 3-diphosphate 5-triphosphate + H+  (cytosol)
   Genes: ERR1022377.contigs.RAST.CDS.3028 or (ERR1022377.contigs.RAST.CDS.3883 or ERR1022377.contigs.RAST.CDS.2185 or ERR1022377.contigs.RAST.CDS.243 or ERR1022377.contigs.RAST.CDS.1881)
   MetaNetX MNXR69192

10. 5-Nucleotidase (dTMP), EC 3.1.3.35, 3.1.3.5, 3.1.3.89
   H2O + NMN → phosphate + N-Ribosylnicotinamide  (cytosol)
   Genes: ERR1022377.contigs.RAST.CDS.1605
   MetaNetX MNXR15016

Subsystem: Vitamin B2 metabolism